Organism: Homo sapiens

Components:
GCSH (Glycine cleavage system H protein, mitochondrial, UniProt P23434)
RNF144A (E3 ubiquitin-protein ligase RNF144A, UniProt P50876)

hu.MAP: huMAP3_05513.1
Evidence: machine learning method evidence used in automatic assertion (ECO:0008004)

Complex: Predicted complex GCSH-RNF144A
Complex Portal accession: CPX-13348